Pathway: Arginine and proline metabolism - Lingula anatina
KEGG pathway lak00330
Organism: Lingula anatina (Eukaryotes > Animals > other Protostomes > Brachiopoda)
Projected from a reference pathway through KEGG orthologs, so not all of it need apply to this organism.
Class: Metabolism > Amino acid metabolism

Proline metabolism (module M00972, complete in this genome)
Step 1: L-Ornithine <=> L-Glutamate 5-semialdehyde. L-Ornithine + 2-Oxoglutarate <=> L-Glutamate 5-semialdehyde + L-Glutamate (R00667, EC 2.6.1.13). Catalysed by ornithine--oxo-acid transaminase: 106153995.
Step 2: L-Glutamate 5-semialdehyde <=> (S)-1-Pyrroline-5-carboxylate. L-Glutamate 5-semialdehyde <=> (S)-1-Pyrroline-5-carboxylate + H2O (R03314). Non-enzymatic.
Step 3: (S)-1-Pyrroline-5-carboxylate <=> L-Proline. L-Proline + NAD+ <=> (S)-1-Pyrroline-5-carboxylate + NADH + H+ (R01248, EC 1.5.1.2). Catalysed by pyrroline-5-carboxylate reductase: 106153622, 106177708. Alternatively: L-Proline + NADP+ <=> (S)-1-Pyrroline-5-carboxylate + NADPH + H+ (R01251, EC 1.5.1.2). Catalysed by pyrroline-5-carboxylate reductase: 106153622, 106177708.
Step 4: L-Proline => (S)-1-Pyrroline-5-carboxylate. L-Proline + Quinone <=> (S)-1-Pyrroline-5-carboxylate + Hydroquinone (R01253, EC 1.5.5.2). Catalysed by proline dehydrogenase: 106181071.

Creatine pathway (module M00047, complete in this genome)
Step 1: L-Arginine <=> Guanidinoacetate. L-Arginine + Glycine <=> L-Ornithine + Guanidinoacetate (R00565, EC 2.1.4.1). Catalysed by glycine amidinotransferase: LOC106169635 (106169635).
Step 2: Guanidinoacetate => Creatine. S-Adenosyl-L-methionine + Guanidinoacetate <=> S-Adenosyl-L-homocysteine + Creatine (R01883, EC 2.1.1.2). Catalysed by guanidinoacetate N-methyltransferase: LOC106178783 (106178783).
Step 3: Creatine => Phosphocreatine. ATP + Creatine <=> ADP + Phosphocreatine (R01881, EC 2.7.3.2). Catalysed by creatine kinase: LOC106152623 (106152623), LOC106153000 (106153000).
Step 4: Phosphocreatine => Creatinine. Phosphocreatine <=> Creatinine + Orthophosphate (R07420). Non-enzymatic.

Proline biosynthesis, glutamate => proline (module M00015, complete in this genome)
Step 1: L-Glutamate => L-Glutamyl 5-phosphate. ATP + L-Glutamate <=> ADP + L-Glutamyl 5-phosphate (R00239, EC 2.7.2.11). Catalysed by delta-1-pyrroline-5-carboxylate synthetase: 106168445, 106175733.
Step 2: L-Glutamyl 5-phosphate => L-Glutamate 5-semialdehyde. L-Glutamate 5-semialdehyde + Orthophosphate + NADP+ <=> L-Glutamyl 5-phosphate + NADPH + H+ (R03313, EC 1.2.1.41). Catalysed by delta-1-pyrroline-5-carboxylate synthetase: 106168445, 106175733.
Step 3: L-Glutamate 5-semialdehyde <=> (S)-1-Pyrroline-5-carboxylate. L-Glutamate 5-semialdehyde <=> (S)-1-Pyrroline-5-carboxylate + H2O (R03314). Non-enzymatic.
Step 4: (S)-1-Pyrroline-5-carboxylate <=> L-Proline. Reaction R01251 (106153622, 106177708), as in step 3 of module M00972.

Polyamine biosynthesis, arginine => ornithine => putrescine (module M00134, complete in this genome)
Step 1: L-Arginine => L-Ornithine. L-Arginine + H2O <=> L-Ornithine + Urea (R00551, EC 3.5.3.1). Catalysed by arginase: 106181519.
Step 2: L-Ornithine => Putrescine. L-Ornithine <=> Putrescine + CO2 (R00670, EC 4.1.1.17). Catalysed by ornithine decarboxylase: 106154241, 106154250, 106154252, 106157362, 106157363, 106157771, 106159575, 106159577, 106159579, 106160140, 106163067, 106163068, 106172618, 106172634, 106175200.

GABA biosynthesis, eukaryotes, putrescine => GABA (module M00135, complete in this genome)
Step 1: Putrescine => N-Acetylputrescine. Reaction R01156. No gene is listed for this step.
Step 2: N-Acetylputrescine => N4-Acetylaminobutanal. N-Acetylputrescine + H2O + Oxygen <=> N4-Acetylaminobutanal + Ammonia + Hydrogen peroxide (R04025, EC 1.4.3.4). Catalysed by monoamine oxidase: 106151999, 106158573, 106160014, 106161269, 106161270, 106177557.
Step 3: N4-Acetylaminobutanal => 4-Acetamidobutanoate. N4-Acetylaminobutanal + NAD+ + H2O <=> 4-Acetamidobutanoate + NADH + H+ (R05050, EC 1.2.1.3). Catalysed by aldehyde dehydrogenase (NAD+): 106150446, 106150950, 106156945, 106156990, 106166481, 106171245, 106176949; aldehyde dehydrogenase family 9 member A1: LOC106174689 (106174689); aldehyde dehydrogenase family 7 member A1: 106170433, 106172052.
Step 4: 4-Acetamidobutanoate => 4-Aminobutanoate. Reaction R01987. No gene is listed for this step.

Polyamine biosynthesis, arginine => agmatine => putrescine => spermidine (module M00133, partly present)
Step 1: L-Arginine => Agmatine. Reaction R00566. No gene is listed for this step.
Step 2: Agmatine => Putrescine. Reaction R01157. No gene is listed for this step.
Step 3: New starting compound: S-Adenosyl-L-methionine => S-Adenosylmethioninamine. S-Adenosyl-L-methionine + H+ <=> S-Adenosylmethioninamine + CO2 (R00178, EC 4.1.1.50). Catalysed by S-adenosylmethionine decarboxylase: 106152106.
Step 4: S-Adenosylmethioninamine + Putrescine => Spermidine. S-Adenosylmethioninamine + Putrescine <=> 5'-Methylthioadenosine + Spermidine (R01920, EC 2.5.1.16). Catalysed by spermidine synthase: 106161229.

Further reactions
  L-Glutamate 5-semialdehyde => L-Glutamate. L-Glutamate 5-semialdehyde + NADP+ + H2O <=> L-Glutamate + NADPH + H+ (R13148, EC 1.2.1.88). Catalysed by 1-pyrroline-5-carboxylate dehydrogenase: 106176804, 106178328.
  L-Arginine => N(omega)-Hydroxyarginine. L-Arginine + Oxygen + NADPH + H+ <=> N(omega)-Hydroxyarginine + NADP+ + H2O (R00558, EC 1.14.13.39). Catalysed by nitric-oxide synthase, brain: 106169208; nitric-oxide synthase, inducible: 106163703, LOC106176019 (106176019).
  N(omega)-Hydroxyarginine => Nitric oxide. NADPH + 2 N(omega)-Hydroxyarginine + 2 Oxygen + H+ <=> NADP+ + 2 Nitric oxide + 2 L-Citrulline + 2 H2O (R00111, EC 1.14.13.39). Catalysed by nitric-oxide synthase, brain: 106169208; nitric-oxide synthase, inducible: 106163703, LOC106176019.
  4-Guanidinobutanamide => 4-Guanidinobutanoate. 4-Guanidinobutanamide + H2O <=> 4-Guanidinobutanoate + Ammonia (R03180, EC 3.5.1.4). Catalysed by amidase: 106162360, 106162361, 106162363, 106162385, 106162386, 106162390, 106179616.
  4-Guanidinobutanoate <=> 4-Aminobutanoate. 4-Guanidinobutanoate + H2O <=> 4-Aminobutanoate + Urea (R01990, EC 3.5.3.7). Catalysed by taurocyamine/4-guanidinobutanoate/3-guanidinopropanoate hydrolase: 106167048, 106182048.
  4-Aminobutanoate => 4-Guanidinobutanoate. L-Arginine + 4-Aminobutanoate <=> L-Ornithine + 4-Guanidinobutanoate (R01989, EC 2.1.4.1). Catalysed by glycine amidinotransferase: LOC106169635.
  4-Aminobutanoate <=> Homocarnosine. ATP + L-Histidine + 4-Aminobutanoate <=> ADP + Orthophosphate + Homocarnosine (R01991, EC 6.3.2.11). Catalysed by carnosine synthase: 106157795.
  4-Aminobutanoate => Homocarnosine. Homocarnosine + H2O <=> 4-Aminobutanoate + L-Histidine (R01992, EC 3.4.13.18). Catalysed by cytosolic nonspecific dipeptidase: 106176476.
  Putrescine => 4-Aminobutyraldehyde. Putrescine + Oxygen + H2O <=> 4-Aminobutyraldehyde + Ammonia + Hydrogen peroxide (R01151, EC 1.4.3.22). Catalysed by diamine oxidase: 106153941, 106161605, 106162659, 106164094, 106169091, 106175867, 106179266, 106181241.
  4-Aminobutyraldehyde => 4-Aminobutanoate. 4-Aminobutyraldehyde + NADP+ + H2O <=> 4-Aminobutanoate + NADPH + H+ (R01986, EC 1.2.1.3). Catalysed by aldehyde dehydrogenase (NAD+): 106150446, 106150950, 106156945, 106156990, 106166481, 106171245, 106176949; aldehyde dehydrogenase family 9 member A1: LOC106174689; aldehyde dehydrogenase family 7 member A1: 106170433, 106172052.
  4-Aminobutyraldehyde => 4-Aminobutanoate. 4-Aminobutyraldehyde + NAD+ + H2O <=> 4-Aminobutanoate + NADH + H+ (R02549, EC 1.2.1.3). Catalysed by aldehyde dehydrogenase (NAD+): 106150446, 106150950, 106156945, 106156990, 106166481, 106171245, 106176949; aldehyde dehydrogenase family 9 member A1: LOC106174689; aldehyde dehydrogenase family 7 member A1: 106170433, 106172052.
  Putrescine => N-Acetylputrescine. Acetyl-CoA + Putrescine <=> CoA + N-Acetylputrescine (R01154, EC 2.3.1.57). Catalysed by diamine N-acetyltransferase: 106156789, 106156792.
  S-Adenosylmethioninamine + Spermidine => Spermine. S-Adenosylmethioninamine + Spermidine <=> 5'-Methylthioadenosine + Spermine (R02869, EC 2.5.1.22). Catalysed by spermine synthase: 106150669, 106156768, 106157994, 106170740.
  Spermine => Spermidine. Spermine + Oxygen + H2O <=> Spermidine + 3-Aminopropanal + Hydrogen peroxide (R09076, EC 1.5.3.16). Catalysed by spermine oxidase: 106164400, 106172056, 106172633, 106174702, 106181545, 106181572.
  L-Glutamate 5-semialdehyde => L-Glutamate. L-Glutamate 5-semialdehyde + NAD+ + H2O <=> L-Glutamate + NADH + H+ (R00245, EC 1.2.1.88). Catalysed by 1-pyrroline-5-carboxylate dehydrogenase: 106176804, 106178328.
  (S)-1-Pyrroline-5-carboxylate => L-Glutamate. (S)-1-Pyrroline-5-carboxylate + NAD+ + 2 H2O <=> L-Glutamate + NADH + H+ (R00707, EC 1.2.1.88). Catalysed by 1-pyrroline-5-carboxylate dehydrogenase: 106176804, 106178328.
  L-Proline => Hydroxyproline. L-Proline + 2-Oxoglutarate + Oxygen <=> Hydroxyproline + Succinate + CO2 (R01252, EC 1.14.11.2). Catalysed by prolyl 4-hydroxylase: 106153774, 106153822, 106153823, 106160760, 106168221, 106168226, 106168244, 106179574, 106181387, 112042253.
  Hydroxyproline => L-1-Pyrroline-3-hydroxy-5-carboxylate. Hydroxyproline + Quinone <=> L-1-Pyrroline-3-hydroxy-5-carboxylate + Hydroquinone (R03295, EC 1.5.5.3). Catalysed by hydroxyproline dehydrogenase: 106181047.
  L-1-Pyrroline-3-hydroxy-5-carboxylate => Hydroxyproline. Hydroxyproline + NAD+ <=> L-1-Pyrroline-3-hydroxy-5-carboxylate + NADH + H+ (R03291, EC 1.5.1.2). Catalysed by pyrroline-5-carboxylate reductase: 106153622, 106177708.
  L-1-Pyrroline-3-hydroxy-5-carboxylate => Hydroxyproline. Hydroxyproline + NADP+ <=> L-1-Pyrroline-3-hydroxy-5-carboxylate + NADPH + H+ (R03293, EC 1.5.1.2). Catalysed by pyrroline-5-carboxylate reductase: 106153622, 106177708.
  L-4-Hydroxyglutamate semialdehyde => L-erythro-4-Hydroxyglutamate. L-erythro-4-Hydroxyglutamate + NADH + H+ <=> L-4-Hydroxyglutamate semialdehyde + NAD+ + H2O (R05051, EC 1.2.1.88). Catalysed by 1-pyrroline-5-carboxylate dehydrogenase: 106176804, 106178328.
  L-erythro-4-Hydroxyglutamate => (4R)-4-Hydroxy-2-oxoglutarate. L-erythro-4-Hydroxyglutamate + 2-Oxoglutarate <=> (4R)-4-Hydroxy-2-oxoglutarate + L-Glutamate (R05052, EC 2.6.1.1). Catalysed by aspartate aminotransferase, cytoplasmic: 106176584; aspartate aminotransferase, mitochondrial: 106175723.
  (4R)-4-Hydroxy-2-oxoglutarate => Glyoxylate + Pyruvate. (4R)-4-Hydroxy-2-oxoglutarate <=> Pyruvate + Glyoxylate (R00471, EC 4.1.3.16). Catalysed by 4-hydroxy-2-oxoglutarate aldolase: 106170963.
  L-1-Pyrroline-3-hydroxy-5-carboxylate => L-erythro-4-Hydroxyglutamate. L-1-Pyrroline-3-hydroxy-5-carboxylate + NAD+ + 2 H2O <=> L-erythro-4-Hydroxyglutamate + NADH + H+ (R04444, EC 1.2.1.88). Catalysed by 1-pyrroline-5-carboxylate dehydrogenase: 106176804, 106178328.
  L-1-Pyrroline-3-hydroxy-5-carboxylate => L-erythro-4-Hydroxyglutamate. L-1-Pyrroline-3-hydroxy-5-carboxylate + NADP+ + 2 H2O <=> L-erythro-4-Hydroxyglutamate + NADPH + H+ (R04445, EC 1.2.1.88). Catalysed by 1-pyrroline-5-carboxylate dehydrogenase: 106176804, 106178328.
  D-Proline => 1-Pyrroline-2-carboxylate. D-Proline + Oxygen <=> 1-Pyrroline-2-carboxylate + Hydrogen peroxide (R02894, EC 1.4.3.3). Catalysed by D-amino-acid oxidase: 106171870, 106171871.
  Peptide => L-Proline. Peptide + H2O <=> L-Proline + Peptide (R00135, EC 3.4.11.5). Catalysed by proline iminopeptidase: 106158181, 106163670, 106172805; cytosol aminopeptidase: 106180940.
  trans-3-Hydroxy-L-proline => 1-Pyrroline-2-carboxylate. trans-3-Hydroxy-L-proline <=> 1-Pyrroline-2-carboxylate + H2O (R04374, EC 4.2.1.77). Catalysed by trans-L-3-hydroxyproline dehydratase: 106170700, 106170725.

Modules complete in this genome
  Polyamine biosynthesis, arginine => ornithine => putrescine (M00134)
  GABA biosynthesis, eukaryotes, putrescine => GABA (M00135)
  Creatine pathway (M00047)
  Proline biosynthesis, glutamate => proline (M00015)
  Proline degradation, proline => glutamate (M00970)
  Proline metabolism (M00972)
